Pathway: Tyrosine metabolism - Gluconobacter japonicus
KEGG pathway gjo00350
Organism: Gluconobacter japonicus (Prokaryotes > Bacteria > Alphaproteobacteria > Gluconobacter)
Projected from a reference pathway through KEGG orthologs, so not all of it need apply to this organism.
Only part of this genome's gene assignments is listed here.
Class: Metabolism > Amino acid metabolism

Reactions:
L-Tyrosine <=> 3-(4-Hydroxyphenyl)pyruvate. L-Tyrosine + 2-Oxoglutarate <=> 3-(4-Hydroxyphenyl)pyruvate + L-Glutamate (R00734, EC 2.6.1.9). Catalysed by histidinol-phosphate aminotransferase: hisC (ACQW08_09595).
